Organism: Exilibacterium tricleocarpae. Proteins placed by automatic annotation (unreviewed entries).

Sub-pathway: adenosylcobalamin from cob(II)yrinate a,c-diamide
Step 2 of 7: corrinoid adenosyltransferase (EC 2.5.1.17). Genes: cobO (FKG94_04790, A0A545U3D8)
  2 cob(II)alamin + reduced [electron-transfer flavoprotein] + 2 ATP = 2 adenosylcob(III)alamin + 2 triphosphate + oxidized [electron-transfer flavoprotein] + 3 H(+) [RHEA:28671]
  2 cob(II)yrinate a,c diamide + reduced [electron-transfer flavoprotein] + 2 ATP = 2 adenosylcob(III)yrinate a,c-diamide + 2 triphosphate + oxidized [electron-transfer flavoprotein] + 3 H(+) [RHEA:11528]

Sub-pathway: precorrin-2 from uroporphyrinogen III
Step 1 of 1: uroporphyrinogen-III C-methyltransferase (EC 2.1.1.107); precorrin-2 dehydrogenase (EC 1.3.1.76); sirohydrochlorin ferrochelatase (EC 4.99.1.4). Genes: cobA (FKG94_17825, A0A545T8K0)
  uroporphyrinogen III + 2 S-adenosyl-L-methionine = precorrin-2 + 2 S-adenosyl-L-homocysteine + H(+) [RHEA:32459]
  precorrin-2 + NAD(+) = sirohydrochlorin + NADH + 2 H(+) [RHEA:15613]
  siroheme + 2 H(+) = sirohydrochlorin + Fe(2+) [RHEA:24360]

Pathway: adenosylcobalamin biosynthesis (cofactor biosynthesis) in Exilibacterium tricleocarpae.
